One subsystem of EMBL GEMs Propionispira raffinosivorans DSM 20765, a genome-scale metabolic model of Propionispira raffinosivorans DSM 20765: 22 reactions and 10 genes.
The model file names no subsystems; reactions are grouped by the subsystem or pathway that their identifiers have in BiGG, VMH, KEGG or MetaCyc, so a group may be only a fragment of its pathway.

1. L-alanyl-gamma-glutamate epimerase, EC 5.1.1.20
   L-alanine-D-glutamate <-> L-alanine-L-glutamate  (cytosol)

2. L-alanyl-gamma-L-glutamate peptidase, EC 3.4.13.18
   L-alanine-L-glutamate + H2O -> L-Alanine + L-Glutamate  (cytosol)
   Genes: WP_019554344.1

3. Murein D,D-endopeptidase (murein4px4px4p) (periplasm)
   H2O + Three disacharide linked murein units (tetrapeptide crosslinked tetrapeptide (A2pm->D-ala) & tetrapeptide corsslinked tetrapeptide (A2pm->D-ala)) (middle of chain) -> Three disacharide linked murein units (tetrapeptide crosslinked tetrapeptide (A2pm->D-ala), one uncrosslinked tetrapaptide) (middle of chain)  (periplasm)

4. Murein lytic transglycosylase (murein4px4p4p) (periplasm)
   Three disacharide linked murein units (tetrapeptide crosslinked tetrapeptide (A2pm->D-ala), one uncrosslinked tetrapaptide) (middle of chain) -> N-Acetyl-D-glucosamine(anhydrous)N-Acetylmuramyl-tetrapeptide + Two disacharide linked murein units, tetrapeptide corsslinked tetrapeptide (A2pm->D-ala) (middle of chain)  (periplasm)
   Genes: WP_019553196.1 or WP_019554362.1 or WP_019554948.1

5. GlcNAc-anhMurNAc tetrapeptide transport in via proton symport (periplasm)
   N-Acetyl-D-glucosamine(anhydrous)N-Acetylmuramyl-tetrapeptide [periplasm] + H+ [periplasm] -> N-Acetyl-D-glucosamine(anhydrous)N-Acetylmuramyl-tetrapeptide [cytosol] + H+ [cytosol]

6. N-Acetyl-D-glucosamine(anhydrous)N-Acetylmuramyl-tetrapeptide amidase
   N-Acetyl-D-glucosamine(anhydrous)N-Acetylmuramyl-tetrapeptide + H2O -> L-alanine-D-glutamate-meso-2,6-diaminoheptanedioate-D-alanine + N-Acetyl-D-glucosamine(anhydrous)N-Acetylmuramic acid  (cytosol)
   Genes: WP_019553216.1

7. Tetrapeptide L,D-carboxypeptidase
   L-alanine-D-glutamate-meso-2,6-diaminoheptanedioate-D-alanine + H2O -> L-alanine-D-glutamate-meso-2,6-diaminoheptanedioate + D-Alanine  (cytosol)

8. UDP-N-acetylmuramate:L-alanyl-gamma-D-glutamyl-meso-diaminopimelate ligase
   L-alanine-D-glutamate-meso-2,6-diaminoheptanedioate + ATP + UDP-N-acetylmuramate -> ADP + H+ + Phosphate + UDP-N-acetylmuramoyl-L-alanyl-D-gamma-glutamyl-meso-2,6-diaminopimelate  (cytosol)

9. N-Acetyl-D-glucosamine(anhydrous)N-Acetylmuramyl beta -1,4-N-acetylglucosaminidase
   N-Acetyl-D-glucosamine(anhydrous)N-Acetylmuramic acid + H2O -> N-Acetyl-D-glucosamine + 1,6-anhydrous-N-Acetylmuramate  (cytosol)
   Genes: WP_019553771.1 or WP_051083350.1

10. N-acetylglucosamine kinase, EC 2.7.1.59
   N-Acetyl-D-glucosamine + ATP -> N-Acetyl-D-glucosamine 6-phosphate + ADP + H+  (cytosol)

11. 1,6-anhydrous-N-Acetylmuramate kinase
   1,6-anhydrous-N-Acetylmuramate + ATP + H2O -> N-acetylmuramate 6-phosphate + ADP + H+  (cytosol)

12. N-Acetyl-D-glucosamine(anhydrous)N-Acetylmuramyl-tetrapeptide beta -1,4-N-acetylglucosaminidase
   N-Acetyl-D-glucosamine(anhydrous)N-Acetylmuramyl-tetrapeptide + H2O -> N-Acetyl-D-glucosamine + 1,6-anhydrous-N-Acetylmuramyl-tetrapeptide  (cytosol)
   Genes: WP_019553771.1 or WP_051083350.1

13. Anhydrous-N-Acetylmuramyl-tetrapeptide amidase
   1,6-anhydrous-N-Acetylmuramyl-tetrapeptide + H2O -> L-alanine-D-glutamate-meso-2,6-diaminoheptanedioate-D-alanine + 1,6-anhydrous-N-Acetylmuramate  (cytosol)
   Genes: WP_019553216.1

14. Murein D,D-endopeptidase (murein4px4p) (periplasm)
   H2O + Two disacharide linked murein units, tetrapeptide corsslinked tetrapeptide (A2pm->D-ala) (middle of chain) -> Two linked disacharide tetrapeptide murein units (uncrosslinked, middle of chain)  (periplasm)

15. Murein lytic transglycosylase (murein4p4p) (periplasm)
   Two linked disacharide tetrapeptide murein units (uncrosslinked, middle of chain) -> 2 N-Acetyl-D-glucosamine(anhydrous)N-Acetylmuramyl-tetrapeptide  (periplasm)
   Genes: WP_019553196.1 or WP_019554362.1 or WP_019554948.1

16. Murein L,D-endopeptidase (murein5px3p) (periplasm)
   H2O + Two disacharide linked murein units, pentapeptide corsslinked tripeptide (A2pm->A2pm) (middle of chain) -> Two linked disacharide pentapeptide and tripeptide murein units (uncrosslinked, middle of chain)  (periplasm)
   Genes: WP_019552527.1 or WP_019552934.1 or WP_019554911.1

17. Murein lytic transglycosylase (murein4p3p) (periplasm)
   Two linked disacharide tetrapeptide and tripeptide murein units (uncrosslinked, middle of chain) -> N-Acetyl-D-glucosamine(anhydrous)N-Acetylmuramyl-tripeptide + N-Acetyl-D-glucosamine(anhydrous)N-Acetylmuramyl-tetrapeptide  (periplasm)
   Genes: WP_019553196.1 or WP_019554362.1 or WP_019554948.1

18. GlcNAc-anhMurNAc tripeptide transport in via proton symport (periplasm)
   N-Acetyl-D-glucosamine(anhydrous)N-Acetylmuramyl-tripeptide [periplasm] + H+ [periplasm] -> N-Acetyl-D-glucosamine(anhydrous)N-Acetylmuramyl-tripeptide [cytosol] + H+ [cytosol]

19. N-Acetyl-D-glucosamine(anhydrous)N-Acetylmuramyl-tripeptide amidase
   N-Acetyl-D-glucosamine(anhydrous)N-Acetylmuramyl-tripeptide + H2O -> L-alanine-D-glutamate-meso-2,6-diaminoheptanedioate + N-Acetyl-D-glucosamine(anhydrous)N-Acetylmuramic acid  (cytosol)
   Genes: WP_019553216.1

20. N-Acetyl-D-glucosamine(anhydrous)N-Acetylmuramyl-tripeptide beta -1,4-N-acetylglucosaminidase
   N-Acetyl-D-glucosamine(anhydrous)N-Acetylmuramyl-tripeptide + H2O -> N-Acetyl-D-glucosamine + 1,6-anhydrous-N-Acetylmuramyl-tripeptide  (cytosol)
   Genes: WP_019553771.1 or WP_051083350.1

21. Anhydrous-N-Acetylmuramyl-tripeptide amidase
   1,6-anhydrous-N-Acetylmuramyl-tripeptide + H2O -> L-alanine-D-glutamate-meso-2,6-diaminoheptanedioate + 1,6-anhydrous-N-Acetylmuramate  (cytosol)
   Genes: WP_019553216.1

22. Murein lytic transglycosylase (murein3p3p) (periplasm)
   Two linked disacharide tripeptide murein units (uncrosslinked, middle of chain) -> 2 N-Acetyl-D-glucosamine(anhydrous)N-Acetylmuramyl-tripeptide  (periplasm)
   Genes: WP_019553196.1 or WP_019554362.1 or WP_019554948.1

Subsystem: Murein Recycling